L-valine biosynthesis in Aquimixticola soesokkakensis

Class: Amino-acid biosynthesis. Proteins placed by automatic annotation (unreviewed entries).

Sub-pathway: L-valine from pyruvate
Step 1 of 4: acetolactate synthase (EC 2.2.1.6). Genes: ilvI (AQS8620_01745, A0A1Y5SMF4), ilvH (AQS8620_01743, A0A1Y5SS48)
  2 pyruvate + H(+) = (2S)-2-acetolactate + CO2 [RHEA:25249]
Step 2 of 4: ketol-acid reductoisomerase (NADP(+)) (EC 1.1.1.86); ketol-acid reductoisomerase [NAD(P)(+)] (EC 1.1.1.383). Genes: ilvC (AQS8620_00995, A0A1Y5S6C4)
  (2R)-2,3-dihydroxy-3-methylbutanoate + NADP(+) = (2S)-2-acetolactate + NADPH + H(+) [RHEA:22068]
  (2R,3R)-2,3-dihydroxy-3-methylpentanoate + NADP(+) = (S)-2-ethyl-2-hydroxy-3-oxobutanoate + NADPH + H(+) [RHEA:13493]
Step 3 of 4: dihydroxy-acid dehydratase (EC 4.2.1.9). Genes: ilvD (AQS8620_00746, A0A1Y5RYD6)
  (2R,3R)-2,3-dihydroxy-3-methylpentanoate = (S)-3-methyl-2-oxopentanoate + H2O [RHEA:27694]
  (2R)-2,3-dihydroxy-3-methylbutanoate = 3-methyl-2-oxobutanoate + H2O [RHEA:24809]
Step 4 of 4: branched-chain-amino-acid transaminase (EC 2.6.1.42). Genes: ilvE_1 (AQS8620_00033, A0A1Y5R6D8)
  L-isoleucine + 2-oxoglutarate = (S)-3-methyl-2-oxopentanoate + L-glutamate [RHEA:24801]
  L-leucine + 2-oxoglutarate = 4-methyl-2-oxopentanoate + L-glutamate [RHEA:18321]
  L-valine + 2-oxoglutarate = 3-methyl-2-oxobutanoate + L-glutamate [RHEA:24813]
